Ubiquinone and other terpenoid-quinone biosynthesis - Dermatophilus congolensis
KEGG pathway dco00130
Organism: Dermatophilus congolensis (Prokaryotes > Bacteria > Actinomycetota > Dermatophilus)
Projected from a reference pathway through KEGG orthologs, so not all of it need apply to this organism.
Class: Metabolism > Metabolism of cofactors and vitamins

Menaquinone biosynthesis, chorismate (+ polyprenyl-PP) => menaquinol (module M00116, partly present):
1) Chorismate <=> Isochorismate (R01717, EC 5.4.4.2). Catalysed by menaquinone-specific isochorismate synthase: dhbC (SAMEA4475696_2135).
2) Isochorismate => 2-Succinyl-5-enolpyruvyl-6-hydroxy-3-cyclohexene-1-carboxylate. Isochorismate + 2-Oxoglutarate <=> 2-Succinyl-5-enolpyruvyl-6-hydroxy-3-cyclohexene-1-carboxylate + CO2 (R08165, EC 2.2.1.9). Catalysed by 2-succinyl-5-enolpyruvyl-6-hydroxy-3-cyclohexene-1-carboxylate synthase: menD (SAMEA4475696_2136).
3) 2-Succinyl-5-enolpyruvyl-6-hydroxy-3-cyclohexene-1-carboxylate => (1R,6R)-6-Hydroxy-2-succinylcyclohexa-2,4-diene-1-carboxylate. Reaction R08166. No gene is listed for this step.
4) (1R,6R)-6-Hydroxy-2-succinylcyclohexa-2,4-diene-1-carboxylate => 2-Succinylbenzoate. 2-Succinylbenzoate + H2O <=> (1R,6R)-6-Hydroxy-2-succinylcyclohexa-2,4-diene-1-carboxylate (R04031, EC 4.2.1.113). Catalysed by o-succinylbenzoate synthase: ykfB (SAMEA4475696_0700).
5) 2-Succinylbenzoate => 2-Succinylbenzoyl-CoA. ATP + 2-Succinylbenzoate + CoA <=> AMP + Diphosphate + 2-Succinylbenzoyl-CoA (R04030, EC 6.2.1.26). Catalysed by o-succinylbenzoate---CoA ligase: menE (SAMEA4475696_0693).
6) 2-Succinylbenzoyl-CoA <=> 1,4-Dihydroxy-2-naphthoyl-CoA. 2-Succinylbenzoyl-CoA <=> 1,4-Dihydroxy-2-naphthoyl-CoA + H2O (R07263, EC 4.1.3.36). Catalysed by naphthoate synthase: menB (SAMEA4475696_0696).
7) 1,4-Dihydroxy-2-naphthoyl-CoA => 1,4-Dihydroxy-2-naphthoate. Reaction R07262. No gene is listed for this step.
8) 1,4-Dihydroxy-2-naphthoate + all-trans-Polyprenyl diphosphate => Demethylmenaquinol. all-trans-Polyprenyl diphosphate + 1,4-Dihydroxy-2-naphthoate <=> Demethylmenaquinol + Diphosphate + CO2 (R10757, EC 2.5.1.74). Catalysed by 1,4-dihydroxy-2-naphthoate polyprenyltransferase: menA (SAMEA4475696_0691).
9) Demethylmenaquinol => Menaquinol. Demethylmenaquinol + S-Adenosyl-L-methionine <=> Menaquinol + S-Adenosyl-L-homocysteine (R09736, EC 2.1.1.163). Catalysed by demethylmenaquinone methyltransferase / 2-methoxy-6-polyprenyl-1,4-benzoquinol methylase: ubiE (SAMEA4475696_2134).

Further reactions:
* 2-Methoxy-6-all-trans-polyprenyl-1,4-benzoquinol => 5-Methoxy-2-methyl-3-(all-trans-polyprenyl)benzene-1,4-diol. S-Adenosyl-L-methionine + 2-Methoxy-6-all-trans-polyprenyl-1,4-benzoquinol <=> S-Adenosyl-L-homocysteine + 5-Methoxy-2-methyl-3-(all-trans-polyprenyl)benzene-1,4-diol (R09737, EC 2.1.1.201). Catalysed by demethylmenaquinone methyltransferase / 2-methoxy-6-polyprenyl-1,4-benzoquinol methylase: ubiE.
* Phylloquinone => Phylloquinol. Phylloquinone + NADH + H+ <=> Phylloquinol + NAD+ (R03816, EC 1.6.5.2). Catalysed by NAD(P)H dehydrogenase (quinone): azoB (SAMEA4475696_0070).
* Menaquinone => Menaquinol. Menaquinone + H+ + NADH <=> Menaquinol + NAD+ (R02964, EC 1.6.5.2). Catalysed by NAD(P)H dehydrogenase (quinone): azoB.
* 2-Polyprenyl-6-methoxy-1,4-benzoquinone + S-Adenosyl-L-methionine <=> 2-Polyprenyl-3-methyl-6-methoxy-1,4-benzoquinone + S-Adenosyl-L-homocysteine (R08774). Catalysed by demethylmenaquinone methyltransferase / 2-methoxy-6-polyprenyl-1,4-benzoquinol methylase: ubiE.
